MapMan bin: Protein biosynthesis > translation elongation > eEF2 mRNA-translocation factor activity > regulatory eEF2 diphthamide-modification > diphthamide synthetase (DPH6)
Species: Cucumis sativus L.
Database: MapMan bin assignment (PLAZA 5.0)
Identifier: 17.5.2.2.6
Parent bin: Protein biosynthesis > translation elongation > eEF2 mRNA-translocation factor activity > regulatory eEF2 diphthamide-modification

Genes assigned to this bin (1):
- CsaV3_2G009810
